Organism: Rattus norvegicus (translated from human by orthology)
Evidence: text mining, prediction, high-throughput screens or automatic expansion of pathway diagrams; not curated as such by hand

Text-mined or predicted regulation:
- Transcription factors without a cited paper, each regulates transcription of [this gene product]: A0A8I5ZMQ8, Egr1, Ets1, Fos, Gata2, Gata3, Prdm14, Tfap2c [PAZAR, DoRothEA confidence D]; A6HRJ3, Sp4 [ReMap, DoRothEA confidence D]; Nfyb [ENCODE-proximal]

Target: Hmg20b
Identifier: D4A586